Polypeptide chain elongation in Donghicola eburneus

Class: Protein biosynthesis. Proteins placed by automatic annotation (unreviewed entries).

Other members. Genes: efp3 (KARMA_1644, A0A1M4N0A0)
